# Porphyrin metabolism - Limnospira indica
KEGG pathway lix00860
Organism: Limnospira indica (Prokaryotes > Bacteria > Cyanobacteriota > Limnospira)
Derived from the reference map by orthology, which does not show that the pathway is active here.
Only part of this genome's gene assignments is listed here.
Class: Metabolism > Metabolism of cofactors and vitamins

[Heme biosynthesis, plants and bacteria, glutamate => heme (module M00121, complete in this genome)]
1) L-Glutamate => L-Glutamyl-tRNA(Glu). Reaction R05578.
2) L-Glutamyl-tRNA(Glu) => (S)-4-Amino-5-oxopentanoate. Reaction R04109.
3) (S)-4-Amino-5-oxopentanoate => 5-Aminolevulinate. 5-Aminolevulinate <=> (S)-4-Amino-5-oxopentanoate (R02272, EC 5.4.3.8). Catalysed by glutamate-1-semialdehyde 2,1-aminomutase: hemL (H2674_10815).
4) 5-Aminolevulinate => Porphobilinogen. 2 5-Aminolevulinate <=> Porphobilinogen + 2 H2O (R00036, EC 4.2.1.24). Catalysed by porphobilinogen synthase: hemB (H2674_06200).
5) Porphobilinogen => Hydroxymethylbilane. 4 Porphobilinogen + H2O <=> Hydroxymethylbilane + 4 Ammonia (R00084, EC 2.5.1.61). Catalysed by hydroxymethylbilane synthase: hemC (H2674_21260).
6) Hydroxymethylbilane => Uroporphyrinogen III. Hydroxymethylbilane <=> Uroporphyrinogen III + H2O (R03165, EC 4.2.1.75). Catalysed by uroporphyrinogen III methyltransferase / synthase: cobA (H2674_21115).
7) Uroporphyrinogen III => Coproporphyrinogen III. Reaction R03197.
8) Coproporphyrinogen III => Protoporphyrinogen IX. Coproporphyrinogen III + Oxygen <=> Protoporphyrinogen IX + 2 CO2 + 2 H2O (R03220, EC 1.3.3.3). Catalysed by coproporphyrinogen III oxidase: hemF (H2674_07370).
9) Protoporphyrinogen IX => Protoporphyrin. Protoporphyrinogen IX + 3 Oxygen <=> Protoporphyrin + 3 Hydrogen peroxide (R03222, EC 1.3.3.4). Catalysed by protoporphyrinogen/coproporphyrinogen III oxidase: hemG (H2674_00715).
10) Protoporphyrin => Heme. Reaction R00310.

[Cobalamin biosynthesis, cobyrinate a,c-diamide => cobalamin (module M00122, partly present)]
1) Cob(II)yrinate a,c diamide => Adenosyl cobyrinate a,c diamide. 2 ATP + 2 Cob(II)yrinate a,c diamide + [Reduced NADPH---hemoprotein reductase] <=> 2 Triphosphate + 2 Adenosyl cobyrinate a,c diamide + [Oxidized NADPH---hemoprotein reductase] (R12184, EC 2.5.1.17). Catalysed by cob(I)alamin adenosyltransferase: cobO (H2674_06095).
2) Adenosyl cobyrinate a,c diamide => Adenosyl cobyrinate hexaamide. Adenosyl cobyrinate a,c diamide + 4 L-Glutamine + 4 ATP + 4 H2O <=> Adenosyl cobyrinate hexaamide + 4 L-Glutamate + 4 Orthophosphate + 4 ADP (R05225, EC 6.3.5.10). Catalysed by adenosylcobyric acid synthase: cobQ (H2674_03810).
3) Adenosyl cobyrinate hexaamide => Adenosyl cobinamide. Reaction R07302.
4) Adenosyl cobinamide => Adenosyl cobinamide phosphate. Adenosyl cobinamide + ATP <=> Adenosyl cobinamide phosphate + ADP (R05221, EC 2.7.1.156). Catalysed by adenosylcobinamide kinase / adenosylcobinamide-phosphate guanylyltransferase: cobU (H2674_15645). Alternatively: Adenosyl cobinamide + GTP <=> Adenosyl cobinamide phosphate + GDP (R06558, EC 2.7.1.156). Catalysed by adenosylcobinamide kinase / adenosylcobinamide-phosphate guanylyltransferase: cobU.
5) Adenosyl cobinamide phosphate => Adenosine-GDP-cobinamide. Adenosyl cobinamide phosphate + GTP <=> Adenosine-GDP-cobinamide + Diphosphate (R05222, EC 2.7.7.62). Catalysed by adenosylcobinamide kinase / adenosylcobinamide-phosphate guanylyltransferase: cobU.
6) New starting compound: Dimethylbenzimidazole => N1-(5-Phospho-alpha-D-ribosyl)-5,6-dimethylbenzimidazole. Reaction R04148.
7) N1-(5-Phospho-alpha-D-ribosyl)-5,6-dimethylbenzimidazole => alpha-Ribazole. Reaction R04594.
8) Adenosine-GDP-cobinamide + alpha-Ribazole => Cobamide coenzyme. Cobamide coenzyme + GMP <=> Adenosine-GDP-cobinamide + alpha-Ribazole (R05223, EC 2.7.8.26). Catalysed by adenosylcobinamide-GDP ribazoletransferase: H2674_01445.

[Further reactions]
* Uroporphyrinogen III => Precorrin 2. 2 S-Adenosyl-L-methionine + Uroporphyrinogen III <=> 2 S-Adenosyl-L-homocysteine + Precorrin 2 (R03194, EC 2.1.1.107). Catalysed by uroporphyrin-III C-methyltransferase: cobA (H2674_08640); uroporphyrinogen III methyltransferase / synthase: cobA.
* Cobalt-sirohydrochlorin => Cobalt-factor III. Cobalt-sirohydrochlorin + S-Adenosyl-L-methionine <=> Cobalt-factor III + S-Adenosyl-L-homocysteine (R05808, EC 2.1.1.151). Catalysed by precorrin-2/cobalt-factor-2 C20-methyltransferase: cobI (H2674_10840).
* Cobalt-factor III => Cobalt-precorrin 4. S-Adenosyl-L-methionine + Cobalt-factor III + Reduced acceptor <=> S-Adenosyl-L-homocysteine + Cobalt-precorrin 4 + Acceptor (R11580, EC 2.1.1.272). Catalysed by cobalt-precorrin 5A hydrolase / cobalt-factor III methyltransferase / precorrin-3B C17-methyltransferase: cobJ (H2674_10845).
* Cobalt-precorrin 4 => Cobalt-precorrin 5A. Cobalt-precorrin 4 + S-Adenosyl-L-methionine <=> Cobalt-precorrin 5A + S-Adenosyl-L-homocysteine (R05810, EC 2.1.1.271). Catalysed by precorrin-4/cobalt-precorrin-4 C11-methyltransferase: cobM (H2674_14275).
* Cobalt-precorrin 5A => Cobalt-precorrin 5B. Cobalt-precorrin 5A + H2O <=> Cobalt-precorrin 5B + Acetaldehyde (R07772, EC 3.7.1.12). Catalysed by cobalt-precorrin 5A hydrolase / cobalt-factor III methyltransferase / precorrin-3B C17-methyltransferase: cobJ.
* Cobalt-dihydro-precorrin 6 => Cobalt-precorrin 7. Cobalt-dihydro-precorrin 6 + S-Adenosyl-L-methionine <=> Cobalt-precorrin 7 + S-Adenosyl-L-homocysteine + CO2 (R07774, EC 2.1.1.196). Catalysed by precorrin-6B C5,15-methyltransferase / cobalt-precorrin-6B C5,C15-methyltransferase: cbiE (H2674_07740), cbiE (H2674_10825); cobalt-precorrin-6B (C15)-methyltransferase: cbiT (H2674_26200).
* Cobalt-precorrin 7 => Cobalt-precorrin 8. Cobalt-precorrin 7 + S-Adenosyl-L-methionine <=> Cobalt-precorrin 8 + S-Adenosyl-L-homocysteine (R07775, EC 2.1.1.289). Catalysed by precorrin-6B C5,15-methyltransferase / cobalt-precorrin-6B C5,C15-methyltransferase: cbiE.
* Precorrin 2 => Precorrin 3A. S-Adenosyl-L-methionine + Precorrin 2 <=> S-Adenosyl-L-homocysteine + Precorrin 3A + H+ (R03948, EC 2.1.1.130). Catalysed by precorrin-2/cobalt-factor-2 C20-methyltransferase: cobI.
* Precorrin 3B => Precorrin 4. S-Adenosyl-L-methionine + Precorrin 3B <=> S-Adenosyl-L-homocysteine + Precorrin 4 (R05180, EC 2.1.1.131). Catalysed by cobalt-precorrin 5A hydrolase / cobalt-factor III methyltransferase / precorrin-3B C17-methyltransferase: cobJ.
* Precorrin 4 => Precorrin 5. S-Adenosyl-L-methionine + Precorrin 4 <=> S-Adenosyl-L-homocysteine + Precorrin 5 (R05181, EC 2.1.1.133). Catalysed by precorrin-4/cobalt-precorrin-4 C11-methyltransferase: cobM.
* Precorrin 6Y => Precorrin 8X. 2 S-Adenosyl-L-methionine + Precorrin 6Y <=> 2 S-Adenosyl-L-homocysteine + Precorrin 8X + CO2 (R05149, EC 2.1.1.132). Catalysed by precorrin-6B C5,15-methyltransferase / cobalt-precorrin-6B C5,C15-methyltransferase: cbiE.
* Hydrogenobyrinate a,c diamide => Cob(II)yrinate a,c diamide. Hydrogenobyrinate a,c diamide + Cobalt ion + ATP + H2O <=> Cob(II)yrinate a,c diamide + Orthophosphate + ADP + H+ (R05227, EC 6.6.1.2). Catalysed by cobaltochelatase CobN: cobN (H2674_27120).
* Coproporphyrinogen III => Coproporphyrin III. Coproporphyrinogen III + 3 Oxygen <=> Coproporphyrin III + 3 Hydrogen peroxide (R04178, EC 1.3.3.15). Catalysed by protoporphyrinogen/coproporphyrinogen III oxidase: hemG.
* Cob(I)yrinate a,c diamide => Adenosyl cobyrinate a,c diamide. Cob(I)yrinate a,c diamide + ATP <=> Adenosyl cobyrinate a,c diamide + Triphosphate (R05220, EC 2.5.1.17). Catalysed by cob(I)alamin adenosyltransferase: cobO.
* Protoporphyrin => Magnesium protoporphyrin. ATP + Protoporphyrin + Magnesium cation + H2O <=> ADP + Orthophosphate + Magnesium protoporphyrin + 2 H+ (R03877, EC 6.6.1.1). Catalysed by magnesium chelatase subunit D: bchD (H2674_17855); magnesium chelatase subunit I: bchI (H2674_27615).
* Magnesium protoporphyrin monomethyl ester => 13(1)-Hydroxy-magnesium-protoporphyrin IX 13-monomethyl ester. Magnesium protoporphyrin monomethyl ester + NADPH + H+ + Oxygen <=> 13(1)-Hydroxy-magnesium-protoporphyrin IX 13-monomethyl ester + NADP+ + H2O (R06265, EC 1.14.13.81). Catalysed by magnesium-protoporphyrin IX monomethyl ester (oxidative) cyclase: acsF (H2674_18590).
* 13(1)-Hydroxy-magnesium-protoporphyrin IX 13-monomethyl ester => 13(1)-Oxo-magnesium-protoporphyrin IX 13-monomethyl ester. 13(1)-Hydroxy-magnesium-protoporphyrin IX 13-monomethyl ester + NADPH + H+ + Oxygen <=> 13(1)-Oxo-magnesium-protoporphyrin IX 13-monomethyl ester + NADP+ + 2 H2O (R06266, EC 1.14.13.81). Catalysed by magnesium-protoporphyrin IX monomethyl ester (oxidative) cyclase: acsF.
* 13(1)-Oxo-magnesium-protoporphyrin IX 13-monomethyl ester => Divinylprotochlorophyllide. 13(1)-Oxo-magnesium-protoporphyrin IX 13-monomethyl ester + NADPH + H+ + Oxygen <=> Divinylprotochlorophyllide + NADP+ + 2 H2O (R06267, EC 1.14.13.81). Catalysed by magnesium-protoporphyrin IX monomethyl ester (oxidative) cyclase: acsF.
* Chlorophyllide => Chlorophyll a. Chlorophyllide + Phytyl diphosphate <=> Chlorophyll a + Diphosphate (R06284, EC 2.5.1.62). Catalysed by chlorophyll/bacteriochlorophyll a synthase: chlG (H2674_13925).
* Bacteriochlorophyllide b => Geranylgeranyl bacteriochlorophyllide b. Bacteriochlorophyllide b + Geranylgeranyl diphosphate <=> Geranylgeranyl bacteriochlorophyllide b + Diphosphate (R11517, EC 2.5.1.133). Catalysed by chlorophyll/bacteriochlorophyll a synthase: chlG.
* Geranylgeranyl bacteriochlorophyllide b => Bacteriochlorophyll b. Geranylgeranyl bacteriochlorophyllide b + 3 NADPH + 3 H+ <=> Bacteriochlorophyll b + 3 NADP+ (R11518, EC 1.3.1.111). Catalysed by geranylgeranyl diphosphate/geranylgeranyl-bacteriochlorophyllide a reductase: chlP (H2674_05930).
* Bacteriochlorophyllide a => Geranylgeranyl bacteriochlorophyllide a. Geranylgeranyl diphosphate + Bacteriochlorophyllide a <=> Geranylgeranyl bacteriochlorophyllide a + Diphosphate (R11514, EC 2.5.1.133). Catalysed by chlorophyll/bacteriochlorophyll a synthase: chlG.
* Geranylgeranyl bacteriochlorophyllide a => Bacteriochlorophyll a. Bacteriochlorophyll a + 3 NADP+ <=> Geranylgeranyl bacteriochlorophyllide a + 3 NADPH + 3 H+ (R11226, EC 1.3.1.111). Catalysed by geranylgeranyl diphosphate/geranylgeranyl-bacteriochlorophyllide a reductase: chlP.
* Chlorophyllide b => Chlorophyll b. Chlorophyllide b + Phytyl diphosphate <=> Chlorophyll b + Diphosphate (R09067, EC 2.5.1.62). Catalysed by chlorophyll/bacteriochlorophyll a synthase: chlG.
* Cob(I)alamin => Cobamide coenzyme. ATP + Cob(I)alamin <=> Triphosphate + Cobamide coenzyme (R01492, EC 2.5.1.17). Catalysed by cob(I)alamin adenosyltransferase: cobO.
* Cobinamide => Adenosyl cobinamide. ATP + Cobinamide <=> Triphosphate + Adenosyl cobinamide (R07268, EC 2.5.1.17). Catalysed by cob(I)alamin adenosyltransferase: cobO.

[Modules complete in this genome]
* Heme biosynthesis, plants and bacteria, glutamate => heme (M00121)
